Organism: Bifidobacterium dentium Bd1. Proteins placed by automatic annotation (unreviewed entries).

Sub-pathway: (S)-lactate from pyruvate
Step 1 of 1: L-lactate dehydrogenase (EC 1.1.1.27). Genes: ldh2 (BDP_1558, D2Q5D7)
  (S)-lactate + NAD(+) = pyruvate + NADH + H(+) [RHEA:23444]

Pathway: pyruvate fermentation to lactate (fermentation) in Bifidobacterium dentium Bd1.
